Carbon fixation in photosynthetic organisms - Natrinema pellirubrum
KEGG pathway npe00710
Organism: Natrinema pellirubrum (Prokaryotes > Archaea > Methanobacteriota > Natrinema)
Genes are placed on KEGG's reference pathway by orthology. The organism may not use every step.
Class: Metabolism > Energy metabolism

CAM (Crassulacean acid metabolism), dark (module M00168, complete in this genome)
1. Phosphoenolpyruvate + CO2 => Oxaloacetate. Orthophosphate + Oxaloacetate <=> H2O + Phosphoenolpyruvate + CO2 (R00345, EC 4.1.1.31). Catalysed by phosphoenolpyruvate carboxylase: Natpe_2033, Natpe_4364.
2. Oxaloacetate => (S)-Malate. (S)-Malate + NAD+ <=> Oxaloacetate + NADH + H+ (R00342, EC 1.1.1.37). Catalysed by malate dehydrogenase: Natpe_2128, Natpe_3827.

Further reactions
- 3-Phospho-D-glycerate => 3-Phospho-D-glyceroyl phosphate. ATP + 3-Phospho-D-glycerate <=> ADP + 3-Phospho-D-glyceroyl phosphate (R01512, EC 2.7.2.3). Catalysed by phosphoglycerate kinase: Natpe_2603.
- 3-Phospho-D-glyceroyl phosphate => D-Glyceraldehyde 3-phosphate. D-Glyceraldehyde 3-phosphate + Orthophosphate + NAD+ <=> 3-Phospho-D-glyceroyl phosphate + NADH + H+ (R01061, EC 1.2.1.59). Catalysed by glyceraldehyde-3-phosphate dehydrogenase (NAD(P)+) (phosphorylating): Natpe_3640.
- 3-Phospho-D-glyceroyl phosphate => D-Glyceraldehyde 3-phosphate. D-Glyceraldehyde 3-phosphate + Orthophosphate + NADP+ <=> 3-Phospho-D-glyceroyl phosphate + NADPH + H+ (R01063, EC 1.2.1.59). Catalysed by glyceraldehyde-3-phosphate dehydrogenase (NAD(P)+) (phosphorylating): Natpe_3640.
- D-Glyceraldehyde 3-phosphate <=> Glycerone phosphate (R01015, EC 5.3.1.1). Catalysed by triosephosphate isomerase (TIM): Natpe_0644, Natpe_2224.
- D-Glyceraldehyde 3-phosphate + Glycerone phosphate => D-Fructose 1,6-bisphosphate. D-Fructose 1,6-bisphosphate <=> Glycerone phosphate + D-Glyceraldehyde 3-phosphate (R01068, EC 4.1.2.13). Catalysed by fructose-bisphosphate aldolase, class I: Natpe_2864.
- D-Fructose 1,6-bisphosphate => D-Fructose 6-phosphate. D-Fructose 1,6-bisphosphate + H2O <=> D-Fructose 6-phosphate + Orthophosphate (R00762, EC 3.1.3.11). Catalysed by fructose-1,6-bisphosphatase I: Natpe_2865.
- D-Erythrose 4-phosphate + Glycerone phosphate => Sedoheptulose 1,7-bisphosphate. Sedoheptulose 1,7-bisphosphate <=> Glycerone phosphate + D-Erythrose 4-phosphate (R01829, EC 4.1.2.13). Catalysed by fructose-bisphosphate aldolase, class I: Natpe_2864.
- D-Ribose 5-phosphate <=> D-Ribulose 5-phosphate (R01056, EC 5.3.1.6). Catalysed by ribose 5-phosphate isomerase A: Natpe_3850.
- Oxaloacetate => Phosphoenolpyruvate. ATP + Oxaloacetate <=> ADP + Phosphoenolpyruvate + CO2 (R00341, EC 4.1.1.49). Catalysed by phosphoenolpyruvate carboxykinase (ATP): Natpe_2412.
- (S)-Malate <=> Pyruvate + CO2. (S)-Malate + NADP+ <=> Pyruvate + CO2 + NADPH + H+ (R00216, EC 1.1.1.40). Catalysed by malate dehydrogenase (oxaloacetate-decarboxylating)(NADP+): Natpe_1228, Natpe_1606, Natpe_4436.

Compounds on the reference map, across all species
H2O; CO2; Pyruvate; Oxaloacetate; L-Alanine; L-Aspartate; Phosphoenolpyruvate; D-Fructose 6-phosphate; Glycerone phosphate; D-Ribose 5-phosphate; D-Glyceraldehyde 3-phosphate; (S)-Malate; 3-Phospho-D-glycerate; D-Ribulose 5-phosphate; D-Xylulose 5-phosphate; 3-Phospho-D-glyceroyl phosphate; D-Erythrose 4-phosphate; D-Fructose 1,6-bisphosphate; Sedoheptulose 1,7-bisphosphate; D-Ribulose 1,5-bisphosphate; Sedoheptulose 7-phosphate

Modules complete in this genome
- CAM (Crassulacean acid metabolism), dark (M00168)

Related pathways
- Glycolysis / Gluconeogenesis; Phenylalanine, tyrosine and tryptophan biosynthesis; Glyoxylate and dicarboxylate metabolism; Other carbon fixation pathways
